Organism: Hanseniaspora valbyensis NRRL Y-1626. Proteins placed by automatic annotation (unreviewed entries).

Sub-pathway: glutathione from L-cysteine and L-glutamate
Step 1 of 2: glutamate--cysteine ligase (EC 6.3.2.2). Genes: HANVADRAFT_54557 (A0A1B7TKE9)
  L-cysteine + L-glutamate + ATP = gamma-L-glutamyl-L-cysteine + ADP + phosphate + H(+) [RHEA:13285]
Step 2 of 2: glutathione synthase (EC 6.3.2.3). Genes: HANVADRAFT_24589 (A0A1B7TDE0)
  gamma-L-glutamyl-L-cysteine + glycine + ATP = glutathione + ADP + phosphate + H(+) [RHEA:13557]

Pathway: glutathione biosynthesis (sulfur metabolism) in Hanseniaspora valbyensis NRRL Y-1626.
